Cysteine and methionine metabolism - Dietzia lutea
KEGG pathway dlu00270
Organism: Dietzia lutea (Prokaryotes > Bacteria > Actinomycetota > Dietzia)
Genes are placed on KEGG's reference pathway by orthology. The organism may not use every step.
Class: Metabolism > Amino acid metabolism

## Cysteine biosynthesis, serine => cysteine (module M00021, complete in this genome)
1. L-Serine <=> O-Acetyl-L-serine. L-Serine + Acetyl-CoA <=> O-Acetyl-L-serine + CoA (R00586, EC 2.3.1.30). Catalysed by serine O-acetyltransferase: A6035_01420, A6035_15415.
2. O-Acetyl-L-serine + Hydrogen sulfide => L-Cysteine. O-Acetyl-L-serine + Hydrogen sulfide <=> L-Cysteine + Acetate (R00897, EC 2.5.1.47). Catalysed by cysteine synthase: A6035_01425.

## Methionine biosynthesis, aspartate => homoserine => methionine (module M00017, partly present)
1. L-Aspartate => 4-Phospho-L-aspartate. ATP + L-Aspartate <=> ADP + 4-Phospho-L-aspartate (R00480, EC 2.7.2.4). Catalysed by aspartate kinase: A6035_02360.
2. 4-Phospho-L-aspartate => L-Aspartate 4-semialdehyde. L-Aspartate 4-semialdehyde + Orthophosphate + NADP+ <=> 4-Phospho-L-aspartate + NADPH + H+ (R02291, EC 1.2.1.11). Catalysed by aspartate-semialdehyde dehydrogenase: A6035_02375.
3. L-Aspartate 4-semialdehyde <=> L-Homoserine. L-Homoserine + NAD+ <=> L-Aspartate 4-semialdehyde + NADH + H+ (R01773, EC 1.1.1.3). Catalysed by homoserine dehydrogenase: A6035_09445. Alternatively: L-Homoserine + NADP+ <=> L-Aspartate 4-semialdehyde + NADPH + H+ (R01775, EC 1.1.1.3). Catalysed by homoserine dehydrogenase: A6035_09445.
4. L-Homoserine <=> O-Succinyl-L-homoserine. Succinyl-CoA + L-Homoserine <=> CoA + O-Succinyl-L-homoserine (R01777, EC 2.3.1.46). Catalysed by homoserine O-acetyltransferase/O-succinyltransferase: A6035_04585.
5. O-Succinyl-L-homoserine => L-Cystathionine. Reaction R03260. No gene is listed for this step.
6. From the product of step 3: L-Homoserine => O-Phospho-L-homoserine. ATP + L-Homoserine <=> ADP + O-Phospho-L-homoserine (R01771, EC 2.7.1.39). Catalysed by homoserine kinase: A6035_09435.
7. O-Phospho-L-homoserine => L-Cystathionine. Reaction R13363. No gene is listed for this step.
8. L-Cystathionine => L-Homocysteine. L-Cystathionine + H2O <=> L-Homocysteine + Ammonia + Pyruvate (R01286, EC 4.4.1.13). Catalysed by cysteine-S-conjugate beta-lyase: A6035_04160.
9. L-Homocysteine => L-Methionine. 5-Methyltetrahydrofolate + L-Homocysteine <=> Tetrahydrofolate + L-Methionine (R00946, EC 2.1.1.13). Catalysed by 5-methyltetrahydrofolate--homocysteine methyltransferase: A6035_07780. Alternatively: 5-Methyltetrahydropteroyltri-L-glutamate + L-Homocysteine <=> Tetrahydropteroyltri-L-glutamate + L-Methionine (R04405, EC 2.1.1.14). Catalysed by 5-methyltetrahydropteroyltriglutamate--homocysteine methyltransferase: A6035_13505.

## Methionine degradation (module M00035, partly present)
1. L-Methionine => S-Adenosyl-L-methionine. Orthophosphate + Diphosphate + S-Adenosyl-L-methionine <=> ATP + L-Methionine + H2O (R00177, EC 2.5.1.6). Catalysed by S-adenosylmethionine synthetase: A6035_08190.
2. S-Adenosyl-L-methionine => S-Adenosyl-L-homocysteine. Reaction R04858. No gene is listed for this step.
3. S-Adenosyl-L-homocysteine => L-Homocysteine. S-Adenosyl-L-homocysteine + H2O <=> Adenosine + L-Homocysteine (R00192, EC 3.13.2.1). Catalysed by adenosylhomocysteinase: A6035_04885.
4. L-Serine + L-Homocysteine => L-Cystathionine. Reaction R01290. No gene is listed for this step.

## Further reactions
S-Adenosylmethioninamine => 5'-Methylthioadenosine. S-Adenosylmethioninamine + Putrescine <=> 5'-Methylthioadenosine + Spermidine (R01920, EC 2.5.1.16). Catalysed by spermidine synthase: A6035_07245.
5'-Methylthioadenosine => 5-Methylthio-D-ribose. 5'-Methylthioadenosine + H2O <=> Adenine + 5-Methylthio-D-ribose (R01401, EC 3.2.2.9). Catalysed by adenosylhomocysteine nucleosidase: A6035_01290.
5'-Methylthioadenosine => S-Methyl-5-thio-D-ribose 1-phosphate. 5'-Methylthioadenosine + Orthophosphate <=> Adenine + S-Methyl-5-thio-D-ribose 1-phosphate (R01402, EC 2.4.2.28). Catalysed by purine-nucleoside/S-methyl-5'-thioadenosine phosphorylase / adenosine deaminase: A6035_06480.
S-Adenosyl-L-homocysteine => S-Ribosyl-L-homocysteine. S-Adenosyl-L-homocysteine + H2O <=> S-Ribosyl-L-homocysteine + Adenine (R00194, EC 3.2.2.9). Catalysed by adenosylhomocysteine nucleosidase: A6035_01290.
Methanethiol => L-Methionine. O-Acetyl-L-homoserine + Methanethiol <=> L-Methionine + Acetate (R00651, EC 2.5.1.49). Catalysed by O-acetylhomoserine (thiol)-lyase: A6035_04590.
L-Homoserine => O-Acetyl-L-homoserine. Acetyl-CoA + L-Homoserine <=> CoA + O-Acetyl-L-homoserine (R01776, EC 2.3.1.31). Catalysed by homoserine O-acetyltransferase/O-succinyltransferase: A6035_04585.
O-Acetyl-L-homoserine => L-Homocysteine. O-Acetyl-L-homoserine + Hydrogen sulfide <=> L-Homocysteine + Acetate (R01287, EC 2.5.1.49). Catalysed by O-acetylhomoserine (thiol)-lyase: A6035_04590.
O-Acetyl-L-homoserine => L-Homocysteine. O-Acetyl-L-homoserine + Thiosulfate + Thioredoxin + H+ <=> L-Homocysteine + Sulfite + Thioredoxin disulfide + Acetate (R02026). Catalysed by O-acetylhomoserine (thiol)-lyase: A6035_04590.
2-Oxobutanoate <=> (S)-2-Aminobutanoate. (S)-2-Aminobutanoate + 2-Oxoglutarate <=> 2-Oxobutanoate + L-Glutamate (R10991, EC 2.6.1.42). Catalysed by branched-chain amino acid aminotransferase: A6035_06215.
O-Succinyl-L-homoserine => L-Homocysteine. O-Succinyl-L-homoserine + Hydrogen sulfide <=> L-Homocysteine + Succinate (R01288, EC 2.5.1.-). Catalysed by O-succinylhomoserine sulfhydrylase: A6035_14150.
L-Cysteine <=> Pyruvate. L-Cysteine + H2O <=> Hydrogen sulfide + Pyruvate + Ammonia (R00782, EC 4.4.1.13). Catalysed by cysteine-S-conjugate beta-lyase: A6035_04160.
Mercaptopyruvate => 3-Mercaptolactate. 3-Mercaptolactate + NAD+ <=> Mercaptopyruvate + NADH + H+ (R03104, EC 1.1.1.27). Catalysed by L-lactate dehydrogenase: ldh (A6035_04495).
Mercaptopyruvate => Pyruvate. Mercaptopyruvate + Thioredoxin <=> Hydrogen sulfide + Pyruvate + Thioredoxin disulfide (R03105, EC 2.8.1.2). Catalysed by thiosulfate/3-mercaptopyruvate sulfurtransferase: A6035_03940, A6035_11245, A6035_14310.
L-Cystine => Thiocysteine. L-Cystine + H2O <=> Pyruvate + Ammonia + Thiocysteine (R02408, EC 4.4.1.13). Catalysed by cysteine-S-conjugate beta-lyase: A6035_04160.
O-Phospho-L-serine <=> 3-Phosphonooxypyruvate. O-Phospho-L-serine + 2-Oxoglutarate <=> 3-Phosphonooxypyruvate + L-Glutamate (R04173, EC 2.6.1.52). Catalysed by phosphoserine aminotransferase: A6035_04280.
3-Phosphonooxypyruvate <=> 3-Phospho-D-glycerate. 3-Phospho-D-glycerate + NAD+ <=> 3-Phosphonooxypyruvate + NADH + H+ (R01513, EC 1.1.1.95). Catalysed by D-3-phosphoglycerate dehydrogenase / 2-oxoglutarate reductase: A6035_09160.
O-Phospho-L-serine => L-Cysteine. O-Phospho-L-serine + Hydrogen sulfide <=> L-Cysteine + Orthophosphate (R07274, EC 2.5.1.47). Catalysed by cysteine synthase: A6035_01425.
(2R)-3-Sulfolactate <=> 3-Sulfopyruvate. (2R)-3-Sulfolactate + NAD+ <=> 3-Sulfopyruvate + NADH + H+ (R07136, EC 1.1.1.37). Catalysed by malate dehydrogenase: A6035_05630.

## Modules complete in this genome
Cysteine biosynthesis, serine => cysteine (M00021)
